UMP biosynthesis via de novo pathway in Albimonas pacifica

Class: Pyrimidine metabolism. Proteins placed by automatic annotation (unreviewed entries).

Sub-pathway: (S)-dihydroorotate from bicarbonate
Step 1 of 3: carbamoyl-phosphate synthase (glutamine-hydrolyzing) (EC 6.3.5.5); glutaminase (EC 3.5.1.2). Genes: carA (SAMN05216258_11475, A0A1I3NUA3)
  hydrogencarbonate + L-glutamine + 2 ATP + H2O = carbamoyl phosphate + L-glutamate + 2 ADP + phosphate + 2 H(+) [RHEA:18633]
  L-glutamine + H2O = L-glutamate + NH4(+) [RHEA:15889]
Step 1 of 3: carbamoyl-phosphate synthase (glutamine-hydrolyzing) (EC 6.3.5.5); carbamoyl-phosphate synthase (ammonia) (EC 6.3.4.16). Genes: carB (SAMN05216258_107349, A0A1I3J3N5)
  hydrogencarbonate + L-glutamine + 2 ATP + H2O = carbamoyl phosphate + L-glutamate + 2 ADP + phosphate + 2 H(+) [RHEA:18633]
  hydrogencarbonate + NH4(+) + 2 ATP = carbamoyl phosphate + 2 ADP + phosphate + 2 H(+) [RHEA:18029]
Step 2 of 3: aspartate carbamoyltransferase (EC 2.1.3.2). Genes: pyrB (SAMN05216258_108100, A0A1I3JQE2)
  carbamoyl phosphate + L-aspartate = N-carbamoyl-L-aspartate + phosphate + H(+) [RHEA:20013]

Sub-pathway: orotate from (S)-dihydroorotate (quinone route)
Step 1 of 1: dihydroorotate dehydrogenase (quinone) (EC 1.3.5.2). Genes: SAMN05216258_104319 (A0A1I3FJ71)
  (S)-dihydroorotate + a quinone = orotate + a quinol [RHEA:30187]

Sub-pathway: UMP from orotate
Step 1 of 2: orotate phosphoribosyltransferase (EC 2.4.2.10). Genes: pyrE (SAMN05216258_103468, A0A1I3EM71)
  orotidine 5'-phosphate + diphosphate = orotate + 5-phospho-alpha-D-ribose 1-diphosphate [RHEA:10380]
Step 2 of 2: orotidine-5'-phosphate decarboxylase (EC 4.1.1.23). Genes: pyrF (SAMN05216258_1073, A0A1I3IES5)
  orotidine 5'-phosphate + H(+) = UMP + CO2 [RHEA:11596]
